# Quorum sensing - Infirmifilum uzonense
KEGG pathway thf02024
Organism: Infirmifilum uzonense (Prokaryotes > Archaea > Thermoproteota > Infirmifilum)
Genes are placed on KEGG's reference pathway by orthology. The organism may not use every step.
Class: Cellular Processes > Cellular community - prokaryotes

## Genes
  MA03_02390: hypothetical protein [K02055]
  MA03_02380: hypothetical protein [K02053]
  MA03_02385: hypothetical protein [K02054]
  MA03_03550: ABC transporter substrate-binding protein [K01999]
  MA03_03545: hypothetical protein [K01997]
  MA03_06605: hypothetical protein [K01997]
  MA03_03540: ABC transporter permease [K01998]
  MA03_06600: hypothetical protein [K01998]
  MA03_03535: ABC transporter [K01995]
  MA03_06615: branched-chain amino acid ABC transporter substrate-binding protein [K01995]
  MA03_03530: branched-chain amino acid ABC transporter ATPase [K01996]
  MA03_06610: branched-chain amino acid ABC transporter ATP-binding protein [K01996]
  MA03_05840: hypothetical protein [K20276]
  MA03_00690: peptide transporter [K02035]
  MA03_00725: ABC transporter substrate-binding protein [K02035]
  MA03_02670: hypothetical protein [K02035]
  MA03_00695: peptide ABC transporter permease [K02033]
  MA03_00730: ABC transporter permease [K02033]
  MA03_02665: hypothetical protein [K02033]
  MA03_00700: peptide ABC transporter permease [K02034]
  MA03_00735: hypothetical protein [K02034]
  MA03_02660: peptide ABC transporter permease [K02034]
  MA03_00705: peptide ABC transporter ATPase [K02031]
  MA03_00740: peptide ABC transporter ATPase [K02031]
  MA03_02655: peptide ABC transporter ATPase [K02031]
  MA03_00745: peptide ABC transporter ATPase [K02032]
  MA03_02650: peptide ABC transporter ATPase [K02032]
  MA03_00360: hypothetical protein [K03076]
  MA03_07890: hypothetical protein [K03110]
  MA03_06825: signal recognition particle [K03106; EC 3.6.5.4]
